T cell receptor signaling pathway - Saimiri boliviensis boliviensis (Bolivian squirrel monkey)
KEGG pathway sbq04660
Organism: Saimiri boliviensis boliviensis (Bolivian squirrel monkey) (Eukaryotes > Animals > Mammals > Primates)
Derived from the reference map by orthology, which does not show that the pathway is active here.
Class: Organismal Systems > Immune system

## Interactions and regulation (reference wiring, genes placed by orthology)
- PTPRC activates LCK and FYN by dephosphorylation.
- FYN activates LCK and ZAP70 by phosphorylation.
- LCK activates ZAP70 by phosphorylation.
- ZAP70 binds CD247 and DLG1.
- ZAP70 activates MAPK14 group (MAPK14, MAPK12, MAPK13, MAPK11), LAT and LCP2 by phosphorylation.
- CD247 binds FYN (phosphorylation).
- DLG1 binds MAPK14 group.
- MAPK14 group indirectly activates NFATC2/NFATC3.
- NFATC2/NFATC3 induces expression of IL2, IL4, IL5, IL10, IFNG, CSF2, TNF and CDK4.
- LAT binds GRAP2.
- GRAP2 binds LCP2.
- CD4/CD8A/CD8B binds LCK.
- CD3E binds FYN (phosphorylation).
- CBLB inhibits LCK and FYN by ubiquitination.
- CBLB inhibits ZAP70 by ubiquitination.
- NCK1/NCK2/101051752 [NCK1] binds LCP2.
- NCK1/NCK2/101051752 [NCK1] activates PAK1 group (PAK1, PAK2, PAK3, PAK4, PAK7, PAK6) by phosphorylation.
- GRB2 binds LAT.
- GRB2 activates SOS1/SOS2.
- SOS1/SOS2 activates RASGRP1.
- RASGRP1 activates HRAS/KRAS/NRAS.
- HRAS/KRAS/NRAS acts indirectly on FOS/JUN.
- HRAS/KRAS/NRAS activates RAF1.
- RAF1 activates MAP2K1/MAP2K2 by phosphorylation.
- MAP2K1/MAP2K2 activates MAPK3/MAPK1 by phosphorylation.
- MAPK3/MAPK1 activates FOS/JUN by phosphorylation.
- FOS/JUN induces expression of IL2, IL4, IL5, IL10, IFNG, CSF2, TNF and CDK4.
- ITK/TEC binds LCP2.
- ITK/TEC activates VAV2 group (VAV2, VAV1, VAV3, 101037400 [VAV]) and PLCG1 by phosphorylation.
- VAV2 group binds LCP2.
- VAV2 group activates CDC42 group (CDC42, RHOA, RHOC, 104650592 [RHOA]).
- PLCG1 binds LCP2 and LAT.
- PLCG1 is linked to PRKCQ and RASGRP1 via Diacylglycerol.
- PLCG1 activates D-myo-Inositol 1,4,5-trisphosphate.
- PRKCQ activates MAP3K7.
- PRKCQ activates CARD11 by phosphorylation.
- MAP3K7 activates IKBKB by phosphorylation.
- IKBKB phosphorylates NFKBIB/NFKBIA/NFKBIE.
- NFKBIB/NFKBIA/NFKBIE dissociates from NFKB1/RELA.
- NFKB1/RELA induces expression of IL2, IL4, IL5, IL10, IFNG, CSF2, TNF and CDK4.
- Calcium cation activates PPP3CB group (PPP3CB, PPP3CA, PPP3CC, PPP3R2, PPP3R1).
- PPP3CB group activates NFATC2/NFATC3 by dephosphorylation.
- PTPN6/PTPN11/101033019 [PTPN11] binds PDCD1 and CTLA4.
- PTPN6/PTPN11/101033019 [PTPN11] inhibits ZAP70, CD247 and PIK3CB group (PIK3CB, PIK3CA, PIK3CD, PIK3R1, PIK3R2, PIK3R3) by dephosphorylation.
- PDCD1 activates PPP2CA group (PPP2CA, PPP2CB, PPP2R1B, PPP2R1A, PPP2R2C, PPP2R2D, PPP2R2B, PPP2R2A, PPP2R3A, PPP2R3C, PPP2R5A, PPP2R5B, PPP2R5D, PPP2R5E, PPP2R5C, 101047249 [PPP2R3]).
- PPP2CA group inhibits AKT1/AKT2/AKT3 by dephosphorylation.
- AKT1/AKT2/AKT3 inhibits GSK3B by phosphorylation.
- AKT1/AKT2/AKT3 activates MAP3K8 by phosphorylation.
- MAP3K8 activates MAP3K14 by phosphorylation.
- MAP3K14 activates the complex of IKBKB + IKBKG + CHUK by phosphorylation.
- GSK3B inhibits NFATC2/NFATC3 by phosphorylation.
- PIK3CB group is linked to AKT1/AKT2/AKT3 via Phosphatidylinositol-3,4,5-trisphosphate.
- PIK3CB group is linked to PDPK1 (relation type not given).
- PDPK1 activates AKT1/AKT2/AKT3 by phosphorylation.
- BCL10 binds MAP3K7.
- The complex of MALT1 + BCL10 + CARD11 activates IKBKG by ubiquitination.
- MAP2K7 activates MAP3K7 and MAPK9/MAPK8/MAPK10 by phosphorylation.
- MAPK9/MAPK8/MAPK10 activates FOS/JUN by phosphorylation.
- ICOS activates CD40LG and PIK3CB group.
- CD28 activates GRB2 and PIK3CB group.

## Genes
- PIK3CB (101027982): phosphatidylinositol 4,5-bisphosphate 3-kinase catalytic subunit beta isoform isoform X1 [K00922; EC 2.7.1.153]
- PIK3CA (101029768): phosphatidylinositol 4,5-bisphosphate 3-kinase catalytic subunit alpha isoform [K00922; EC 2.7.1.153]
- PIK3CD (101052779): phosphatidylinositol 4,5-bisphosphate 3-kinase catalytic subunit delta isoform isoform X1 [K00922; EC 2.7.1.153]
- PLCG1 (101046976): LOW QUALITY PROTEIN: 1-phosphatidylinositol 4,5-bisphosphate phosphodiesterase gamma-1 [K01116; EC 3.1.4.11]
- CDK4 (101040767): cyclin-dependent kinase 4 [K02089; EC 2.7.11.22]
- NFKB1 (101035787): nuclear factor NF-kappa-B p105 subunit isoform X1 [K02580]
- NFKBIB (104650103): NF-kappa-B inhibitor beta [K02581]
- PIK3R1 (101032496): phosphatidylinositol 3-kinase regulatory subunit alpha isoform X1 [K02649]
- PIK3R2 (101033359): phosphatidylinositol 3-kinase regulatory subunit beta [K02649]
- PIK3R3 (101050592): phosphatidylinositol 3-kinase regulatory subunit gamma isoform X1 [K02649]
- HRAS (101047663): GTPase HRas isoform X2 [K02833]
- GSK3B (101051107): glycogen synthase kinase-3 beta isoform X2 [K03083; EC 2.7.11.26]
- SOS1 (101036943): son of sevenless homolog 1 [K03099]
- SOS2 (101046427): son of sevenless homolog 2 [K03099]
- TNF (101031357): tumor necrosis factor isoform X2 [K03156]
- CD40LG (101051030): CD40 ligand [K03161]
- PPP2R1B (101033118): serine/threonine-protein phosphatase 2A 65 kDa regulatory subunit A beta isoform isoform X1 [K03456]
- PPP2R1A (101034311): serine/threonine-protein phosphatase 2A 65 kDa regulatory subunit A alpha isoform [K03456]
- PPP3CB (101032266): serine/threonine-protein phosphatase 2B catalytic subunit beta isoform isoform X1 [K04348; EC 3.1.3.16]
- PPP3CA (101035788): serine/threonine-protein phosphatase 2B catalytic subunit alpha isoform isoform X1 [K04348; EC 3.1.3.16]
- PPP3CC (101045514): serine/threonine-protein phosphatase 2B catalytic subunit gamma isoform isoform X4 [K04348; EC 3.1.3.16]
- RASGRP1 (101030982): RAS guanyl-releasing protein 1 [K04350]
- PPP2R2C (101031700): protein phosphatase 2, regulatory subunit B, gamma [K04354]
- PPP2R2D (101038903): serine/threonine-protein phosphatase 2A 55 kDa regulatory subunit B delta isoform isoform X1 [K04354]
- PPP2R2B (101052911): LOW QUALITY PROTEIN: serine/threonine-protein phosphatase 2A 55 kDa regulatory subunit B beta isoform [K04354]
- PPP2R2A (101054317): serine/threonine-protein phosphatase 2A 55 kDa regulatory subunit B alpha isoform isoform X1 [K04354]
- GRB2 (101038666): growth factor receptor-bound protein 2 [K04364]
- RAF1 (101054052): RAF proto-oncogene serine/threonine-protein kinase isoform X2 [K04366; EC 2.7.11.1]
- MAP2K1 (101040361): dual specificity mitogen-activated protein kinase kinase 1 [K04368; EC 2.7.12.2]
- MAP2K2 (101036151): dual specificity mitogen-activated protein kinase kinase 2 [K04369; EC 2.7.12.2]
- MAPK3 (101038546): mitogen-activated protein kinase 3 [K04371; EC 2.7.11.24]
- MAPK1 (101043202): mitogen-activated protein kinase 1 [K04371; EC 2.7.11.24]
- FOS (101046701): proto-oncogene c-Fos [K04379]
- PPP2CA (101028752): serine/threonine-protein phosphatase 2A catalytic subunit alpha isoform [K04382; EC 3.1.3.16]
- PPP2CB (101037428): serine/threonine-protein phosphatase 2A catalytic subunit beta isoform [K04382; EC 3.1.3.16]
- CDC42 (101050895): cell division control protein 42 homolog isoform X1 [K04393]
- PAK1 (101042666): serine/threonine-protein kinase PAK 1 isoform X1 [K04409; EC 2.7.11.1]
- PAK2 (101035351): serine/threonine-protein kinase PAK 2 [K04410; EC 2.7.11.1]
- MAP3K8 (101046566): mitogen-activated protein kinase kinase kinase 8 [K04415; EC 2.7.11.25]
- MAP3K7 (101045636): mitogen-activated protein kinase kinase kinase 7 isoform X1 [K04427; EC 2.7.11.25]
- MAP2K7 (101047840): dual specificity mitogen-activated protein kinase kinase 7 isoform X1 [K04431; EC 2.7.12.2]
- MAPK9 (101027742): mitogen-activated protein kinase 9 isoform X4 [K04440; EC 2.7.11.24]
- MAPK8 (101039160): mitogen-activated protein kinase 8 isoform X1 [K04440; EC 2.7.11.24]
- MAPK10 (101048066): mitogen-activated protein kinase 10 isoform X1 [K04440; EC 2.7.11.24]
- MAPK14 (101037444): mitogen-activated protein kinase 14 isoform X1 [K04441; EC 2.7.11.24]
- MAPK12 (101040899): mitogen-activated protein kinase 12 isoform X1 [K04441; EC 2.7.11.24]
- MAPK13 (101044137): mitogen-activated protein kinase 13 [K04441; EC 2.7.11.24]
- MAPK11 (101052690): mitogen-activated protein kinase 11 [K04441; EC 2.7.11.24]
- JUN (101043809): transcription factor AP-1 [K04448]
- AKT1 (101034861): RAC-alpha serine/threonine-protein kinase [K04456; EC 2.7.11.1]
- AKT2 (101040766): RAC-beta serine/threonine-protein kinase isoform X1 [K04456; EC 2.7.11.1]
- AKT3 (101045714): RAC-gamma serine/threonine-protein kinase isoform X1 [K04456; EC 2.7.11.1]
- MAP3K14 (101044826): mitogen-activated protein kinase kinase kinase 14 [K04466; EC 2.7.11.25]
- CHUK (101044006): inhibitor of nuclear factor kappa-B kinase subunit alpha [K04467; EC 2.7.11.10]
- RHOA (101052068): transforming protein RhoA [K04513]
- 104650592: ras-like GTP-binding protein O-RHO [K04513]
- RHOC (104652261): rho-related GTP-binding protein RhoC [K04513]
- IFNG (101033464): interferon gamma [K04687]
- NFKBIA (101048714): NF-kappa-B inhibitor alpha [K04734]
- RELA (101035406): transcription factor p65 [K04735]
- CSF2 (101043583): granulocyte-macrophage colony-stimulating factor [K05427]
- IL5 (101039737): interleukin-5 [K05428]
- IL2 (101028427): interleukin-2 [K05429]
- IL4 (101038267): interleukin-4 isoform X1 [K05430]
- IL10 (101052580): interleukin-10 [K05443]
- PTPN6 (101032306): tyrosine-protein phosphatase non-receptor type 6 isoform X4 [K05697; EC 3.1.3.48]
- FYN (101051746): tyrosine-protein kinase Fyn isoform X1 [K05703; EC 2.7.10.2]
- 101037400: guanine nucleotide exchange factor VAV [K05730]
- VAV2 (101038097): guanine nucleotide exchange factor VAV2 [K05730]
- VAV1 (101054437): proto-oncogene vav [K05730]
- VAV3 (104652250): guanine nucleotide exchange factor VAV3 isoform X1 [K05730]
- PAK3 (101030350): serine/threonine-protein kinase PAK 3 isoform X1 [K05733; EC 2.7.11.1]
- PAK4 (101030928): serine/threonine-protein kinase PAK 4 [K05734; EC 2.7.11.1]
- PAK6 (101053141): serine/threonine-protein kinase PAK 6 isoform X1 [K05735; EC 2.7.11.1]
- PAK7 (101045496): serine/threonine-protein kinase PAK 7 [K05736; EC 2.7.11.1]
- LCK (101041579): tyrosine-protein kinase Lck isoform X2 [K05856; EC 2.7.10.2]
- NFKBIE (101043382): LOW QUALITY PROTEIN: NF-kappa-B inhibitor epsilon [K05872]
- PPP3R2 (101039659): calcineurin subunit B type 2 [K06268]
- PPP3R1 (104650539): calcineurin subunit B type 1 [K06268]
- PDPK1 (101032521): 3-phosphoinositide-dependent protein kinase 1 [K06276; EC 2.7.11.1]
- CD3D (101029738): T-cell surface glycoprotein CD3 delta chain [K06450]
- CD3E (101030803): T-cell surface glycoprotein CD3 epsilon chain [K06451]
- CD3G (101029105): T-cell surface glycoprotein CD3 gamma chain [K06452]
- CD247 (101046414): T-cell surface glycoprotein CD3 zeta chain isoform X1 [K06453]
- CD4 (101028824): T-cell surface glycoprotein CD4 [K06454]
- CD8A (101045342): T-cell surface glycoprotein CD8 alpha chain [K06458]
- CD8B (101044254): T-cell surface glycoprotein CD8 beta chain isoform X3 [K06459]
- CD28 (101043195): T-cell-specific surface glycoprotein CD28 isoform X1 [K06470]
- PTPRC (101035726): receptor-type tyrosine-protein phosphatase C isoform X1 [K06478; EC 3.1.3.48]
- CTLA4 (101042563): cytotoxic T-lymphocyte protein 4 isoform X1 [K06538]
- ICOS (101042252): inducible T-cell costimulator isoform X1 [K06713]
- PDCD1 (101044440): programmed cell death protein 1 [K06744]
- IKBKB (101052971): inhibitor of nuclear factor kappa-B kinase subunit beta [K07209; EC 2.7.11.10]
- IKBKG (101043425): NF-kappa-B essential modulator isoform X1 [K07210]
- PTPN11 (101031381): tyrosine-protein phosphatase non-receptor type 11 [K07293; EC 3.1.3.48]
- 101033019: LOW QUALITY PROTEIN: tyrosine-protein phosphatase non-receptor type 11-like [K07293; EC 3.1.3.48]
- ZAP70 (101036932): tyrosine-protein kinase ZAP-70 [K07360; EC 2.7.10.2]
- LCP2 (101050038): lymphocyte cytosolic protein 2 [K07361]
- LAT (101048116): linker for activation of T-cells family member 1 isoform X6 [K07362]
- ITK (101029382): tyrosine-protein kinase ITK/TSK isoform X1 [K07363; EC 2.7.10.2]
- TEC (101048878): tyrosine-protein kinase Tec isoform X1 [K07364; EC 2.7.10.2]
- NCK1 (101048338): NCK adaptor protein 1 [K07365]
- 101051752: NCK adaptor protein 1 [K07365]
- GRAP2 (101040900): GRB2-related adaptor protein 2 [K07366]
- CARD11 (101032333): caspase recruitment domain-containing protein 11 [K07367]
- BCL10 (101042101): B-cell CLL/lymphoma 10 [K07368]
- MALT1 (101028372): mucosa-associated lymphoid tissue lymphoma translocation protein 1 [K07369; EC 3.4.22.-]
- KRAS (101047035): GTPase KRas isoform X1 [K07827]
- NRAS (101036877): GTPase NRas [K07828]
- 101031681: uncharacterized protein LOC101031681 [K10785]
- PPP2R3A (101043125): serine/threonine-protein phosphatase 2A regulatory subunit B'' subunit alpha isoform X1 [K11583]
- 101047249: uncharacterized protein LOC101047249 [K11583]
- PPP2R3C (101049552): serine/threonine-protein phosphatase 2A regulatory subunit B'' subunit gamma isoform X1 [K11583]
- PPP2R5A (101028072): serine/threonine-protein phosphatase 2A 56 kDa regulatory subunit alpha isoform [K11584]
- PPP2R5B (101028554): serine/threonine-protein phosphatase 2A 56 kDa regulatory subunit beta isoform [K11584]
- PPP2R5D (101028563): serine/threonine-protein phosphatase 2A 56 kDa regulatory subunit delta isoform [K11584]
- PPP2R5E (101049860): serine/threonine-protein phosphatase 2A 56 kDa regulatory subunit epsilon isoform isoform X1 [K11584]
- PPP2R5C (101050938): serine/threonine-protein phosphatase 2A 56 kDa regulatory subunit gamma isoform isoform X1 [K11584]
- DLG1 (101032502): disks large homolog 1 isoform X2 [K12076]
- NFATC2 (101049490): nuclear factor of activated T-cells, cytoplasmic 2 isoform X1 [K17332]
- NFATC3 (101040060): nuclear factor of activated T-cells, cytoplasmic 3 isoform X1 [K17333]
- PRKCQ (101035951): protein kinase C theta type [K18052; EC 2.7.11.13]
- NCK2 (101049638): NCK adaptor protein 2 [K19862]
- CBLB (101035841): E3 ubiquitin-protein ligase CBL-B isoform X1 [K22517; EC 2.3.2.27]
